Oxidative phosphorylation in Cynopterus sphinx

Class: Energy metabolism. Proteins placed by automatic annotation (unreviewed entries).

Member: cytochrome-c oxidase (EC 7.1.1.9). Genes: COI (K4NPM2), COX1 (A0A6M9TT32)
  4 Fe(II)-[cytochrome c] + O2 + 8 H(+)(in) = 4 Fe(III)-[cytochrome c] + 2 H2O + 4 H(+)(out) [RHEA:11436]
Other members. Genes: COX4I2 (D7NY65), COX5A (D7NY69), COX6C (D7NY86), COX7B (D7NY95), COX4I1 (D7PDS6)
